Exchange with the medium in the metabolic network seed_Seed272560_3 of Burkholderia pseudomallei (strain K96243)

- (EX_cpd00067_e): H(+) [extracellular region] <=> H(+) [model boundary]
- (EX_cpd01171_e): galactitol [extracellular region] <=> galactitol [model boundary]
- (EX_cpd00053_e): L-glutamine [extracellular region] <=> L-glutamine [model boundary]
- (EX_cpd00080_e): sn-glycerol 3-phosphate [extracellular region] <=> sn-glycerol 3-phosphate [model boundary]
- (EX_cpd00540_e): glycine betaine [extracellular region] <=> glycine betaine [model boundary]
- (EX_cpd00100_e): glycerol [extracellular region] <=> glycerol [model boundary]
- (EX_cpd00531_e): Hg(2+) [extracellular region] <=> Hg(2+) [model boundary]
- (EX_cpd00119_e): L-histidine [extracellular region] <=> L-histidine [model boundary]
- (EX_cpd00322_e): L-isoleucine [extracellular region] <=> L-isoleucine [model boundary]
- (EX_cpd03048_e): 2-hydroxyethane-1-sulfonate [extracellular region] <=> 2-hydroxyethane-1-sulfonate [model boundary]
- (EX_cpd00205_e): K(+) [extracellular region] <=> K(+) [model boundary]
- (EX_cpd00159_e): (S)-lactate [extracellular region] <=> (S)-lactate [model boundary]
- (EX_cpd00395_e): L-cysteate [extracellular region] <=> L-cysteate [model boundary]
- (EX_cpd00637_e): D-methionine [extracellular region] <=> D-methionine [model boundary]
- (EX_cpd00060_e): L-methionine [extracellular region] <=> L-methionine [model boundary]
- (EX_cpd00254_e): Mg(2+) [extracellular region] <=> Mg(2+) [model boundary]
- (EX_cpd00030_e): Mn(2+) [extracellular region] <=> Mn(2+) [model boundary]
- (EX_cpd11574_e): molybdate [extracellular region] <=> molybdate [model boundary]
- (EX_cpd08023_e): methanesulfonate [extracellular region] <=> methanesulfonate [model boundary]
- glutaconyl-CoA decarboxylase (EX_cpd00971_e): Na(+) [extracellular region] <=> Na(+) [model boundary]. EC 7.2.4.5
- (EX_cpd00075_e): nitrite [extracellular region] <=> nitrite [model boundary]
- (EX_cpd00013_e): NH4(+) [extracellular region] <=> NH4(+) [model boundary]
- (EX_cpd00209_e): nitrate [extracellular region] <=> nitrate [model boundary]
- (EX_cpd00007_e): O2 [extracellular region] <=> O2 [model boundary]
- (EX_cpd00064_e): L-ornithine [extracellular region] <=> L-ornithine [model boundary]
- (EX_cpd00066_e): L-phenylalanine [extracellular region] <=> L-phenylalanine [model boundary]
- (EX_cpd00118_e): putrescine [extracellular region] <=> putrescine [model boundary]
- (EX_cpd00105_e): D-ribose [extracellular region] <=> D-ribose [model boundary]
- (EX_cpd00588_e): D-sorbitol [extracellular region] <=> D-sorbitol [model boundary]
- (EX_cpd00048_e): sulfate [extracellular region] <=> sulfate [model boundary]
- (EX_cpd00264_e): spermidine [extracellular region] <=> spermidine [model boundary]
- (EX_cpd00036_e): succinate [extracellular region] <=> succinate [model boundary]
- (EX_cpd09878_e): sulfoacetate [extracellular region] <=> sulfoacetate [model boundary]
- (EX_cpd00210_e): taurine [extracellular region] <=> taurine [model boundary]
- (EX_cpd00184_e): thymidine [extracellular region] <=> thymidine [model boundary]
- (EX_cpd00268_e): thiosulfate [extracellular region] <=> thiosulfate [model boundary]
- (EX_cpd00156_e): L-valine [extracellular region] <=> L-valine [model boundary]
- (EX_cpd00309_e): xanthine [extracellular region] <=> xanthine [model boundary]
- (EX_cpd00154_e): D-xylose [extracellular region] <=> D-xylose [model boundary]
- (EX_cpd00034_e): Zn(2+) [extracellular region] <=> Zn(2+) [model boundary]
- (EX_cpd00797_e): (R)-3-hydroxybutanoate [extracellular region] <=> (R)-3-hydroxybutanoate [model boundary]
- (EX_cpd00224_e): L-arabinose [extracellular region] <=> L-arabinose [model boundary]
- (BIOMASS_EXT/EX_cpd11416_c): biomass [cytoplasm] <=> biomass [model boundary]
- (EX_cpd11582_e): Ala L Thr L [extracellular region] <=> Ala L Thr L [model boundary]
- (EX_cpd11586_e): Ala L glu L [extracellular region] <=> Ala L glu L [model boundary]
- (EX_cpd11583_e): L-alanyl-L-leucine [extracellular region] <=> L-alanyl-L-leucine [model boundary]
- (EX_cpd11581_e): Gly asn L [extracellular region] <=> Gly asn L [model boundary]
- (EX_cpd11592_e): Gly glu L [extracellular region] <=> Gly glu L [model boundary]
- (EX_cpd11588_e): Gly pro L [extracellular region] <=> Gly pro L [model boundary]
- (EX_cpd11578_e): 1-hexanesulfonic acid [extracellular region] <=> 1-hexanesulfonic acid [model boundary]
- (EX_cpd11590_e): Met L ala L [extracellular region] <=> Met L ala L [model boundary]
- (EX_cpd11576_e): L methionine R oxide [extracellular region] <=> L methionine R oxide [model boundary]
- (EX_cpd00023_e): L-glutamate [extracellular region] <=> L-glutamate [model boundary]
- (EX_cpd00138_e): D-mannose [extracellular region] <=> D-mannose [model boundary]
- (EX_cpd01914_e): L-methionine S-oxide [extracellular region] <=> L-methionine S-oxide [model boundary]
- (EX_cpd00314_e): D-mannitol [extracellular region] <=> D-mannitol [model boundary]
- (EX_cpd00009_e): phosphate [extracellular region] <=> phosphate [model boundary]
- (EX_cpd00129_e): L-proline [extracellular region] <=> L-proline [model boundary]
- (EX_cpd00076_e): sucrose [extracellular region] <=> sucrose [model boundary]
- (EX_cpd00073_e): urea [extracellular region] <=> urea [model boundary]
- (EX_cpd00305_e): thiamine [extracellular region] <=> thiamine [model boundary]
- (EX_cpd11596_e): butane-1-sulfonate [extracellular region] <=> butane-1-sulfonate [model boundary]
- (EX_cpd00082_e): D-fructose [extracellular region] <=> D-fructose [model boundary]
- (EX_cpd00106_e): fumarate [extracellular region] <=> fumarate [model boundary]
- (EX_cpd04097_e): Pb(2+) [extracellular region] <=> Pb(2+) [model boundary]
- (EX_cpd11595_e): chromate [extracellular region] <=> chromate [model boundary]
- (EX_cpd00308_e): malonate [extracellular region] <=> malonate [model boundary]
- (EX_cpd01242_e): 2-deoxy-D-ribose [extracellular region] <=> 2-deoxy-D-ribose [model boundary]
- (EX_cpd00246_e): inosine [extracellular region] <=> inosine [model boundary]
- (EX_cpd00794_e): alpha,alpha-trehalose [extracellular region] <=> alpha,alpha-trehalose [model boundary]
- (EX_cpd00249_e): uridine [extracellular region] <=> uridine [model boundary]
- (EX_cpd00492_e): N-acetyl-D-mannosamine [extracellular region] <=> N-acetyl-D-mannosamine [model boundary]
- (EX_cpd00182_e): adenosine [extracellular region] <=> adenosine [model boundary]
- (EX_cpd00367_e): cytidine [extracellular region] <=> cytidine [model boundary]
- (EX_cpd00226_e): hypoxanthine [extracellular region] <=> hypoxanthine [model boundary]
- (EX_cpd04098_e): arsenite [extracellular region] <=> arsenite [model boundary]
- (EX_cpd00276_e): beta-D-glucosamine [extracellular region] <=> beta-D-glucosamine [model boundary]
- (EX_cpd00122_e): N-acetyl-D-glucosamine [extracellular region] <=> N-acetyl-D-glucosamine [model boundary]
- (EX_cpd00130_e): (S)-malate [extracellular region] <=> (S)-malate [model boundary]
- (EX_cpd00069_e): L-tyrosine [extracellular region] <=> L-tyrosine [model boundary]
- (EX_cpd00092_e): Uracil [extracellular region] <=> Uracil [model boundary]
- (EX_cpd00065_e): L-tryptophan [extracellular region] <=> L-tryptophan [model boundary]
- (EX_cpd03724_e): ferrichrome [extracellular region] <=> ferrichrome [model boundary]
- (EX_cpd00039_e): L-lysine [extracellular region] <=> L-lysine [model boundary]
- (EX_cpd00635_e): Cbl [extracellular region] <=> Cbl [model boundary]
- (EX_cpd00107_e): L-leucine [extracellular region] <=> L-leucine [model boundary]
- (EX_cpd00179_e): D-maltose [extracellular region] <=> D-maltose [model boundary]
- (EX_cpd00027_e): D-glucose [extracellular region] <=> D-glucose [model boundary]
- (EX_cpd01092_e): allantoin [extracellular region] <=> allantoin [model boundary]
- (EX_cpd00041_e): L-aspartate [extracellular region] <=> L-aspartate [model boundary]
- (EX_cpd11589_e): glycyl-L-aspartate [extracellular region] <=> glycyl-L-aspartate [model boundary]
- (EX_cpd11580_e): glycyl-L-glutamine [extracellular region] <=> glycyl-L-glutamine [model boundary]
- (EX_cpd11591_e): glycyl-L-methionine [extracellular region] <=> glycyl-L-methionine [model boundary]
- (EX_cpd00024_e): 2-oxoglutarate [extracellular region] <=> 2-oxoglutarate [model boundary]
- (EX_cpd00035_e): L-alanine [extracellular region] <=> L-alanine [model boundary]
- (EX_cpd00051_e): L-arginine [extracellular region] <=> L-arginine [model boundary]
- (EX_cpd01048_e): arsenate [extracellular region] <=> arsenate [model boundary]
- (EX_cpd00063_e): Ca(2+) [extracellular region] <=> Ca(2+) [model boundary]. EC 3.6.3.8
- (EX_cpd01012_e): Cd(2+) [extracellular region] <=> Cd(2+) [model boundary]
- (EX_cpd01017_e): L-cysteinylglycine [extracellular region] <=> L-cysteinylglycine [model boundary]
- (EX_cpd00099_e): chloride [extracellular region] <=> chloride [model boundary]
- (EX_cpd00011_e): CO2 [extracellular region] <=> CO2 [model boundary]
- (EX_cpd00149_e): Co(2+) [extracellular region] <=> Co(2+) [model boundary]
- (EX_cpd00307_e): cytosine [extracellular region] <=> cytosine [model boundary]
- (EX_cpd00058_e): Cu(2+) [extracellular region] <=> Cu(2+) [model boundary]
- (EX_cpd00438_e): 2'-deoxyadenosine [extracellular region] <=> 2'-deoxyadenosine [model boundary]
- (EX_cpd00654_e): 2'-deoxycytidine [extracellular region] <=> 2'-deoxycytidine [model boundary]
- (EX_cpd00277_e): 2'-deoxyguanosine [extracellular region] <=> 2'-deoxyguanosine [model boundary]
- (EX_cpd03279_e): 2'-deoxyinosine [extracellular region] <=> 2'-deoxyinosine [model boundary]
- (EX_cpd00412_e): 2'-deoxyuridine [extracellular region] <=> 2'-deoxyuridine [model boundary]
- (EX_cpd11579_e): ethane-1-sulfonate [extracellular region] <=> ethane-1-sulfonate [model boundary]
- (EX_cpd00001_e): H2O [extracellular region] <=> H2O [model boundary]
- (EX_cpd10515_e): Fe(2+) [extracellular region] <=> Fe(2+) [model boundary]
- (EX_cpd10516_e): Fe(3+) [extracellular region] <=> Fe(3+) [model boundary]
- (EX_cpd11585_e): L-alanylglycine [extracellular region] <=> L-alanylglycine [model boundary]
- (EX_cpd11593_e): L-alanyl-L-aspartate [extracellular region] <=> L-alanyl-L-aspartate [model boundary]
- (EX_cpd11575_e): 3-(N-morpholino)propanesulfonate [extracellular region] <=> 3-(N-morpholino)propanesulfonate [model boundary]
- (EX_cpd15605_e): Gly-Phe [extracellular region] <=> Gly-Phe [model boundary]
- (EX_cpd15603_e): Gly-Cys [extracellular region] <=> Gly-Cys [model boundary]
- (EX_cpd15606_e): Gly-Tyr [extracellular region] <=> Gly-Tyr [model boundary]
- (EX_cpd11587_e): L-alanyl-L-glutamine [extracellular region] <=> L-alanyl-L-glutamine [model boundary]
- (EX_cpd03424_e): Vitamin B12 [extracellular region] <=> Vitamin B12 [model boundary]
- (EX_cpd11584_e): L-alanyl-L-histidine [extracellular region] <=> L-alanyl-L-histidine [model boundary]
- (EX_cpd15604_e): glycyl-L-leucine [extracellular region] <=> glycyl-L-leucine [model boundary]
- (EX_cpd00423_e): Vitamin B12r [extracellular region] <=> Vitamin B12r [model boundary]
